Amino Acid Metabolism in Siansivirga zeaxanthinifaciens CC SAMT 1
Subsystem of EMBL GEMs Siansivirga zeaxanthinifaciens CC SAMT 1, a genome-scale metabolic model of Siansivirga zeaxanthinifaciens CC SAMT 1. It holds 3 reactions and 2 genes.
The model file names no subsystems; reactions are grouped by the subsystem or pathway that their identifiers have in BiGG, VMH, KEGG or MetaCyc, so a group may be only a fragment of its pathway.

- L-Alanine + H2O + Nicotinamide adenine dinucleotide -> H+ + Nicotinamide adenine dinucleotide - reduced + Ammonium + Pyruvate in the cytosol. L-alanine dehydrogenase (EC 1.4.1.1), encoded by WP_044637324.1.
- L-Glutamate 5-semialdehyde + H2O + Nicotinamide adenine dinucleotide -> L-Glutamate + 2 H+ + Nicotinamide adenine dinucleotide - reduced in the cytosol. PUTA3 (EC 1.2.1.88), encoded by WP_044638996.1.
- L-Homoserine + O-Phospho-L-serine -> O-Phospho-L-homoserine + L-Serine in the cytosol. Phosphoserine:homoserine phosphotransferase, no gene assigned.